Acetyl-CoA biosynthesis in Clostridium sulfidigenes

Class: Metabolic intermediate biosynthesis. Proteins placed by automatic annotation (unreviewed entries).

Sub-pathway: acetyl-CoA from acetate
Step 1 of 2: acetate kinase (EC 2.7.2.1). Genes: ackA (IO99_09835, A0A084JBN9)
  acetate + ATP = acetyl phosphate + ADP [RHEA:11352]
